Lipoprotein biosynthesis (diacylglyceryl transfer) in Vibrio hepatarius

Class: Protein modification. Proteins placed by automatic annotation (unreviewed entries).

Member: phosphatidylglycerol--prolipoprotein diacylglyceryl transferase (EC 2.5.1.145). Genes: lgt (AKJ31_16720, A0A0M0HXZ0), lgt (AKJ31_04155, A0A0M0I5I3)
  L-cysteinyl-[prolipoprotein] + a 1,2-diacyl-sn-glycero-3-phospho-(1'-sn-glycerol) = an S-1,2-diacyl-sn-glyceryl-L-cysteinyl-[prolipoprotein] + sn-glycerol 1-phosphate + H(+) [RHEA:56712]
